Organism: Salinicola tamaricis F01, genome GCF_003006155.1 (Gammaproteobacteria); 6 of 7 orthologous groups of one pathway present.

- NqrA, Na+-transporting NADH:ubiquinone oxidoreductase, subunit NqrA (COG1726; EC 7.2.1.1): CN538_RS18205 (WP_106420338.1, 449 aa)
- NqrC, Na+-transporting NADH:ubiquinone oxidoreductase, subunit NqrC (COG2869; EC 7.2.1.1): CN538_RS18195 (WP_106420337.1, 260 aa)
- NqrD, Na+-transporting NADH:ubiquinone oxidoreductase, subunit NqrD (COG1347; EC 7.2.1.1): CN538_RS18190 (WP_035474531.1, 226 aa)
- NqrE, Na+-transporting NADH:ubiquinone oxidoreductase, subunit NqrE (COG2209; EC 7.2.1.1): CN538_RS18185 (WP_035474533.1, 206 aa)
- NqrF, Na+-transporting NADH:ubiquinone oxidoreductase, subunit NqrF (COG2871; EC 7.2.1.1): CN538_RS18180 (WP_106420336.1, 410 aa)
- NqrM, Na+-NQR maturation protein NqrM (COG2991): CN538_RS18170 (WP_035474538.1, 85 aa)
Not found in this genome: NqrB (COG1805)

Pathway or system: Na+-translocating NADH dehydrogenase.
